Heme O biosynthesis in Parazoarcus communis

Class: Porphyrin-containing compound metabolism. Proteins placed by automatic annotation (unreviewed entries).

Sub-pathway: heme O from protoheme
Step 1 of 1: heme o synthase (EC 2.5.1.141). Genes: ctaB (CEW83_12905, A0A2U8GQR9)
  heme b + (2E,6E)-farnesyl diphosphate + H2O = Fe(II)-heme o + diphosphate [RHEA:28070]
